MapMan bin: Protein biosynthesis > ribosome biogenesis > small ribosomal subunit (SSU) > SSU proteome > component RPS5
Species: Calamus simplicifolius
Database: MapMan bin assignment (PLAZA 5.0)
Identifier: 17.1.3.1.6
Parent bin: Protein biosynthesis > ribosome biogenesis > small ribosomal subunit (SSU) > SSU proteome

Genes assigned to this bin (4):
CALSI_Maker00046860, CALSI_Maker00015282, CALSI_Maker00015646, CALSI_Maker00003873
